Organism: Hordeum vulgare
Source: PlantRegMap
Method: promoter scan with the factor's binding motif, no further support

Genes with the motif in their promoter (255):
MLOC_10131, MLOC_10347, MLOC_10527, MLOC_10686, MLOC_10722, MLOC_10743, MLOC_11067, MLOC_11203, MLOC_11340, MLOC_1160, MLOC_11994, MLOC_12003, MLOC_12193, MLOC_12436, MLOC_12442, MLOC_13047, MLOC_13070, MLOC_13280, MLOC_13836, MLOC_14041, MLOC_14191, MLOC_14436, MLOC_14750, MLOC_14779, MLOC_14890,
MLOC_14934, MLOC_14970, MLOC_15442, MLOC_15706, MLOC_15791, MLOC_15925, MLOC_16340, MLOC_16761, MLOC_17139, MLOC_17311, MLOC_17721, MLOC_18292, MLOC_18537, MLOC_18635, MLOC_18708, MLOC_18907, MLOC_19031, MLOC_20943, MLOC_21438, MLOC_21524, MLOC_2171, MLOC_21909, MLOC_22022, MLOC_22069, MLOC_22208,
MLOC_22264, MLOC_22475, MLOC_22570, MLOC_22697, MLOC_24045, MLOC_26551, MLOC_27185, MLOC_27605, MLOC_28602, MLOC_29951, MLOC_30789, MLOC_32118, MLOC_32935, MLOC_3345, MLOC_33935, MLOC_34435, MLOC_34651, MLOC_34687, MLOC_34852, MLOC_35931, MLOC_37267, MLOC_37304, MLOC_37329, MLOC_37956, MLOC_38000,
MLOC_39160, MLOC_39520, MLOC_3966, MLOC_3976, MLOC_39888, MLOC_39940, MLOC_41224, MLOC_43080, MLOC_43282, MLOC_44, MLOC_44138, MLOC_44175, MLOC_45157, MLOC_4551, MLOC_4655, MLOC_47084, MLOC_4970, MLOC_5047, MLOC_5049, MLOC_50579, MLOC_50632, MLOC_51087, MLOC_51209, MLOC_51337, MLOC_51505,
MLOC_51510, MLOC_51587, MLOC_51752, MLOC_5191, MLOC_52074, MLOC_52160, MLOC_52167, MLOC_52585, MLOC_52928, MLOC_53466, MLOC_53566, MLOC_5364, MLOC_53698, MLOC_53736, MLOC_53738, MLOC_54362, MLOC_54431, MLOC_54592, MLOC_54674, MLOC_54988, MLOC_55088, MLOC_55185, MLOC_55351, MLOC_55486, MLOC_55575,
MLOC_56157, MLOC_56230, MLOC_56339, MLOC_56398, MLOC_56431, MLOC_56712, MLOC_57271, MLOC_57716, MLOC_57745, MLOC_57823, MLOC_58264, MLOC_58309, MLOC_58449, MLOC_58494, MLOC_58759, MLOC_59107, MLOC_59115, MLOC_59245, MLOC_59580, MLOC_59721, MLOC_59764, MLOC_6006, MLOC_60265, MLOC_6030, MLOC_60458,
MLOC_60586, MLOC_61016, MLOC_61171, MLOC_61364, MLOC_61406, MLOC_61488, MLOC_6164, MLOC_61756, MLOC_61799, MLOC_61829, MLOC_6206, MLOC_62096, MLOC_62433, MLOC_63184, MLOC_63363, MLOC_63859, MLOC_64234, MLOC_64728, MLOC_64857, MLOC_65048, MLOC_65274, MLOC_65356, MLOC_65640, MLOC_65647, MLOC_65788,
MLOC_66102, MLOC_66205, MLOC_66327, MLOC_66422, MLOC_6655, MLOC_66841, MLOC_66846, MLOC_66849, MLOC_66855, MLOC_66909, MLOC_66975, MLOC_6702, MLOC_67112, MLOC_67420, MLOC_67727, MLOC_67778, MLOC_67954, MLOC_68129, MLOC_68895, MLOC_69110, MLOC_6928, MLOC_69449, MLOC_69524, MLOC_69905, MLOC_70403,
MLOC_70449, MLOC_70579, MLOC_71450, MLOC_7185, MLOC_72217, MLOC_72239, MLOC_72504, MLOC_72556, MLOC_72617, MLOC_72728, MLOC_72968, MLOC_73143, MLOC_73322, MLOC_73464, MLOC_73488, MLOC_7371, MLOC_73743, MLOC_74158, MLOC_74636, MLOC_74926, MLOC_74987, MLOC_75188, MLOC_75525, MLOC_75658, MLOC_75686,
MLOC_75867, MLOC_76295, MLOC_76666, MLOC_76765, MLOC_76988, MLOC_77043, MLOC_7746, MLOC_77466, MLOC_77598, MLOC_77670, MLOC_78113, MLOC_78380, MLOC_7844, MLOC_78559, MLOC_78893, MLOC_7892, MLOC_79046, MLOC_79387, MLOC_7939, MLOC_79789, MLOC_80137, MLOC_80837, MLOC_81137, MLOC_81236, MLOC_81833,
MLOC_8905, MLOC_91, MLOC_9197, MLOC_9291, MLOC_9834

Regulon: MLOC_63184 targets
